(R)-mevalonate biosynthesis in Halococcus morrhuae DSM 1307

Class: Metabolic intermediate biosynthesis. Proteins placed by automatic annotation (unreviewed entries).

Sub-pathway: (R)-mevalonate from acetyl-CoA
Step 3 of 3: hydroxymethylglutaryl-CoA reductase (NADPH) (EC 1.1.1.34). Genes: C448_13701 (M0M3M0)
  (R)-mevalonate + 2 NADP(+) + CoA = (3S)-3-hydroxy-3-methylglutaryl-CoA + 2 NADPH + 2 H(+) [RHEA:15989]
